Pathway: Lysine biosynthesis - Jeotgalibaca arthritidis
KEGG pathway jar00300
Organism: Jeotgalibaca arthritidis (Prokaryotes > Bacteria > Bacilli > Jeotgalibaca)
The steps and any description are KEGG's general ones. This genome's genes are matched to them by orthology.
Class: Metabolism > Amino acid metabolism

## Lysine biosynthesis, DAP dehydrogenase pathway, aspartate => lysine (module M00526, complete in this genome)
(1) L-Aspartate => 4-Phospho-L-aspartate. ATP + L-Aspartate <=> ADP + 4-Phospho-L-aspartate (R00480, EC 2.7.2.4). Catalysed by aspartate kinase: G7057_00670.
(2) 4-Phospho-L-aspartate => L-Aspartate 4-semialdehyde. L-Aspartate 4-semialdehyde + Orthophosphate + NADP+ <=> 4-Phospho-L-aspartate + NADPH + H+ (R02291, EC 1.2.1.11). Catalysed by aspartate-semialdehyde dehydrogenase: G7057_09795.
(3) L-Aspartate 4-semialdehyde => (2S,4S)-4-Hydroxy-2,3,4,5-tetrahydrodipicolinate. L-Aspartate 4-semialdehyde + Pyruvate <=> (2S,4S)-4-Hydroxy-2,3,4,5-tetrahydrodipicolinate + H2O (R10147, EC 4.3.3.7). Catalysed by 4-hydroxy-tetrahydrodipicolinate synthase: G7057_03365.
(4) (2S,4S)-4-Hydroxy-2,3,4,5-tetrahydrodipicolinate => 2,3,4,5-Tetrahydrodipicolinate. 2,3,4,5-Tetrahydrodipicolinate + NAD+ + H2O <=> (2S,4S)-4-Hydroxy-2,3,4,5-tetrahydrodipicolinate + NADH + H+ (R04198, EC 1.17.1.8). Catalysed by 4-hydroxy-tetrahydrodipicolinate reductase: G7057_03360. Alternatively: 2,3,4,5-Tetrahydrodipicolinate + NADP+ + H2O <=> (2S,4S)-4-Hydroxy-2,3,4,5-tetrahydrodipicolinate + NADPH + H+ (R04199, EC 1.17.1.8). Catalysed by 4-hydroxy-tetrahydrodipicolinate reductase: G7057_03360.
(5) 2,3,4,5-Tetrahydrodipicolinate => L-2-Amino-6-oxoheptanedioate. L-2-Amino-6-oxoheptanedioate <=> 2,3,4,5-Tetrahydrodipicolinate + H2O (R04336). Non-enzymatic.
(6) L-2-Amino-6-oxoheptanedioate <=> meso-2,6-Diaminoheptanedioate. meso-2,6-Diaminoheptanedioate + NADP+ + H2O <=> L-2-Amino-6-oxoheptanedioate + Ammonia + NADPH + H+ (R02755, EC 1.4.1.16). Catalysed by diaminopimelate dehydrogenase: G7057_06235.
(7) meso-2,6-Diaminoheptanedioate => L-Lysine. meso-2,6-Diaminoheptanedioate <=> L-Lysine + CO2 (R00451, EC 4.1.1.20). Catalysed by diaminopimelate decarboxylase: lysA (G7057_03370).

## Lysine biosynthesis, succinyl-DAP pathway, aspartate => lysine (module M00016, partly present)
(1) L-Aspartate => 4-Phospho-L-aspartate. Reaction R00480 (G7057_00670), as in step 1 of module M00526.
(2) 4-Phospho-L-aspartate => L-Aspartate 4-semialdehyde. Reaction R02291 (G7057_09795), as in step 2 of module M00526.
(3) L-Aspartate 4-semialdehyde => (2S,4S)-4-Hydroxy-2,3,4,5-tetrahydrodipicolinate. Reaction R10147 (G7057_03365), as in step 3 of module M00526.
(4) (2S,4S)-4-Hydroxy-2,3,4,5-tetrahydrodipicolinate => 2,3,4,5-Tetrahydrodipicolinate. Reaction R04198 (G7057_03360), as in step 4 of module M00526. Alternatively: Reaction R04199 (G7057_03360), as in step 4 of module M00526.
(5) 2,3,4,5-Tetrahydrodipicolinate => N-Succinyl-2-L-amino-6-oxoheptanedioate. Reaction R04365. No gene is listed for this step.
(6) N-Succinyl-2-L-amino-6-oxoheptanedioate <=> N-Succinyl-LL-2,6-diaminoheptanedioate. N-Succinyl-LL-2,6-diaminoheptanedioate + 2-Oxoglutarate <=> N-Succinyl-2-L-amino-6-oxoheptanedioate + L-Glutamate (R04475, EC 2.6.1.17). Catalysed by acetylornithine/N-succinyldiaminopimelate aminotransferase: G7057_02090.
(7) N-Succinyl-LL-2,6-diaminoheptanedioate => LL-2,6-Diaminoheptanedioate. N-Succinyl-LL-2,6-diaminoheptanedioate + H2O <=> Succinate + LL-2,6-Diaminoheptanedioate (R02734, EC 3.5.1.18). Catalysed by succinyl-diaminopimelate desuccinylase: G7057_05045.
(8) LL-2,6-Diaminoheptanedioate <=> meso-2,6-Diaminoheptanedioate. Reaction R02735. No gene is listed for this step.
(9) meso-2,6-Diaminoheptanedioate => L-Lysine. Reaction R00451 (lysA), as in step 7 of module M00526.

## Further reactions
  N-Acetyl-L-2-amino-6-oxopimelate => N6-Acetyl-LL-2,6-diaminoheptanedioate. N6-Acetyl-LL-2,6-diaminoheptanedioate + 2-Oxoglutarate <=> N-Acetyl-L-2-amino-6-oxopimelate + L-Glutamate (R04467, EC 2.6.1.-). Catalysed by aminotransferase: G7057_04425.
  meso-2,6-Diaminoheptanedioate => UDP-N-acetylmuramoyl-L-alanyl-gamma-D-glutamyl-meso-2,6-diaminopimelate. ATP + UDP-N-acetylmuramoyl-L-alanyl-D-glutamate + meso-2,6-Diaminoheptanedioate <=> ADP + Orthophosphate + UDP-N-acetylmuramoyl-L-alanyl-gamma-D-glutamyl-meso-2,6-diaminopimelate (R02788, EC 6.3.2.13). Catalysed by UDP-N-acetylmuramoyl-L-alanyl-D-glutamate--2,6-diaminopimelate ligase: G7057_07025.
  UDP-N-acetylmuramoyl-L-alanyl-gamma-D-glutamyl-meso-2,6-diaminopimelate => UDP-N-acetylmuramoyl-L-alanyl-D-glutamyl-6-carboxy-L-lysyl-D-alanyl-D-alanine. ATP + UDP-N-acetylmuramoyl-L-alanyl-gamma-D-glutamyl-meso-2,6-diaminopimelate + D-Alanyl-D-alanine <=> ADP + Orthophosphate + UDP-N-acetylmuramoyl-L-alanyl-D-glutamyl-6-carboxy-L-lysyl-D-alanyl-D-alanine (R04617, EC 6.3.2.10). Catalysed by UDP-N-acetylmuramoyl-tripeptide--D-alanyl-D-alanine ligase: G7057_04295.
  L-Homoserine <=> L-Aspartate 4-semialdehyde. L-Homoserine + NAD+ <=> L-Aspartate 4-semialdehyde + NADH + H+ (R01773, EC 1.1.1.3). Catalysed by homoserine dehydrogenase: G7057_09080.
  L-Homoserine <=> L-Aspartate 4-semialdehyde. L-Homoserine + NADP+ <=> L-Aspartate 4-semialdehyde + NADPH + H+ (R01775, EC 1.1.1.3). Catalysed by homoserine dehydrogenase: G7057_09080.

## Modules complete in this genome
  Lysine biosynthesis, DAP dehydrogenase pathway, aspartate => lysine (M00526)
